Basal transcription factors - Mollisia scopiformis
KEGG pathway psco03022
Organism: Mollisia scopiformis (Eukaryotes > Fungi > Ascomycetes > Leotiomycetes)
The steps and any description are KEGG's general ones. This genome's genes are matched to them by orthology.
Class: Genetic Information Processing > Transcription

[Genes]
LY89DRAFT_325582: transcription factor IIA, alpha/beta subunit [K03122]
LY89DRAFT_685353: transcription initiation factor IIA, gamma subunit [K03123]
LY89DRAFT_347798: cyclin-like protein [K03124]
LY89DRAFT_695113: putative TATA-box-binding protein [K03120]
LY89DRAFT_634867: uncharacterized protein [K23358; EC 2.3.1.48]
LY89DRAFT_572761: uncharacterized protein [K03128]
LY89DRAFT_689245: uncharacterized protein [K03132]
LY89DRAFT_717752: uncharacterized protein [K14649]
LY89DRAFT_655216: uncharacterized protein [K14650]
LY89DRAFT_605539: transcription initiation factor IID, TAF10 subunit [K03134]
LY89DRAFT_681893: WD40 repeat-like protein [K03130]
LY89DRAFT_735949: uncharacterized protein [K03126]
LY89DRAFT_645186: DUF1546-domain-containing protein [K03131]
LY89DRAFT_679444: TFIID-31kDa-domain-containing protein [K03133]
LY89DRAFT_729312: SAS complex, SAS5 subunit/transcription initiation factor IID, subunit 14 [K03140]
LY89DRAFT_645195: histone-fold-containing protein [K03135]
LY89DRAFT_653693: putative transcription initiation factor TFIID subunit 13 [K03127]
LY89DRAFT_691894: uncharacterized protein [K03136]
LY89DRAFT_681272: transcription initiation factor IIE, beta subunit [K03137]
LY89DRAFT_720527: uncharacterized protein [K03138]
LY89DRAFT_595412: uncharacterized protein [K03139; EC 5.6.2.-]
LY89DRAFT_750435: uncharacterized protein [K03141]
LY89DRAFT_629844: TFIIH basal transcription factor complex, subunit SSL1 [K03142]
LY89DRAFT_652593: transcription factor Tfb4 [K03143]
LY89DRAFT_452072: transcription factor Tfb2 [K03144]
LY89DRAFT_718388: DNA repair helicase rad25 [K10843; EC 5.6.2.4]
LY89DRAFT_703743: DNA repair helicase [K10844; EC 5.6.2.3]
LY89DRAFT_684331: RNA polymerase II transcription factor B subunit 5 [K10845]
LY89DRAFT_588514: Pkinase-domain-containing protein [K02202; EC 2.7.11.22, 2.7.11.23]
LY89DRAFT_690016: RNA polymerase II transcription factor-like protein B subunit 3 [K10842]
LY89DRAFT_681523: cyclin-like protein [K06634]
